Organism: Photobacterium malacitanum. Proteins placed by automatic annotation (unreviewed entries).

Member. Genes: hypF (PMAL9190_02313, A0A1Y6MKG7)
  C-terminal L-cysteinyl-[HypE protein] + carbamoyl phosphate + ATP + H2O = C-terminal S-carboxamide-L-cysteinyl-[HypE protein] + AMP + phosphate + diphosphate + H(+) [RHEA:55636]

Pathway: [NiFe] hydrogenase maturation (protein modification) in Photobacterium malacitanum.
